Thermogenesis - Bubalus bubalis (water buffalo)
KEGG pathway bbub04714
Organism: Bubalus bubalis (water buffalo) (Eukaryotes > Animals > Mammals > Artiodactyla)
Genes are placed on KEGG's reference pathway by orthology. The organism may not use every step.
Class: Organismal Systems > Environmental adaptation

Interactions and regulation (reference wiring, genes placed by orthology)
* Key: -> activation, -| inhibition, => induced expression, =| repressed expression, --- binding, -+- dissociation, ..> indirect effect, -/- lost interaction, ... state change.
* Triiodothyronine -| PRKAA1 group (PRKAA1, PRKAB1, PRKAB2, PRKAG1, PRKAG3, PRKAG2) (indirect effect)
* PRKAA1 group -| L-Noradrenaline (indirect effect)
* L-Noradrenaline -> ADRB3
* ADRB3 -> GNAS/112577614 [GNAS]
* GNAS/112577614 [GNAS] -> ADCY1 group (ADCY1, ADCY2, ADCY3, ADCY4, ADCY5, ADCY6, ADCY7, ADCY8, ADCY9, ADCY10, 102399180 [ADCY10])
* ADCY1 group -> 3',5'-Cyclic AMP
* 3',5'-Cyclic AMP -> PRKACA/PRKACB
* PRKACA/PRKACB -> PLIN1; LIPE; CREB1 group (CREB1, CREB3, CREB3L4, CREB3L3, CREB3L1, CREB3L2, CREB5); KDM3B/KDM3A; MAP3K5 (phosphorylation)
* MAP3K5 -> MAP2K3 (phosphorylation)
* MAP2K3 -> MAPK14/MAPK13/MAPK12 (phosphorylation)
* MAPK14/MAPK13/MAPK12 -> PPARGC1A; ATF2 (phosphorylation)
* PPARGC1A => UCP1
* ATF2 => PPARGC1A; FGF21; ZNF516; UCP1
* ZNF516 --- KDM1A
* KDM3B/KDM3A --- SMARCA2 group (SMARCA2, SMARCA4, SMARCB1, SMARCC2, SMARCC1, SMARCD1, SMARCD2, SMARCD3, SMARCE1, ACTG1, ACTB, ACTL6A, ACTL6B, ARID1B, ARID1A, DPF1, DPF3)
* KDM3B/KDM3A => UCP1
* CREB1 group => ZNF516; UCP1
* PLIN1 ..> LIPE
* Anandamide -> CNR1
* CNR1 -| ADCY1 group
* 2-Arachidonoylglycerol -> CNR1
* PRDM16 --- ZNF516; KDM1A
* Nicotine -| PRKAA1 group (indirect effect)
* Estradiol-17beta -| PRKAA1 group (indirect effect)
* GCG -| PRKAA1 group (indirect effect)
* BMP8B/102390524 [BMP8] -| PRKAA1 group (indirect effect)
* Fatty acid -> UCP1
* FGF21 -> FGFR1
* FGFR1 -> FRS2
* FRS2 -> GRB2
* GRB2 -> SOS1/SOS2
* SOS1/SOS2 -> KRAS/NRAS/112587129 [HRAS]
* KRAS/NRAS/112587129 [HRAS] -> RPS6KA1 group (RPS6KA1, RPS6KA2, RPS6KA6, RPS6KA3) (indirect effect)
* RPS6KA1 group -| TSC1/TSC2 (phosphorylation)
* TSC1/TSC2 -| RHEB
* RHEB -> RPTOR; MTOR; MLST8
* MTOR --- MLST8
* MTOR -> RPS6KB1/RPS6KB2 (phosphorylation)
* RPS6KB1/RPS6KB2 -> RPS6/102390972 [RP-S6e] (phosphorylation)
* RPS6/102390972 [RP-S6e] => UCP1; FGF21
* RPTOR --- MTOR
* KLB --- FGFR1
* NPR1 -> 3',5'-Cyclic GMP
* 3',5'-Cyclic GMP -> PRKG1/PRKG2
* PRKG1/PRKG2 -> PLIN1; LIPE; MAPK14/MAPK13/MAPK12 (phosphorylation)
* AKT1S1 -| RPTOR; MTOR

Genes
* SDHA (102416641): succinate dehydrogenase [ubiquinone] flavoprotein subunit, mitochondrial [K00234; EC 1.3.5.1]
* SDHB (102407691): succinate dehydrogenase [ubiquinone] iron-sulfur subunit, mitochondrial isoform X1 [K00235; EC 1.3.5.1]
* SDHC (102394201): succinate dehydrogenase cytochrome b560 subunit, mitochondrial isoform X3 [K00236]
* 102404930: ubiquinol-cytochrome c reductase iron-sulfur subunit [K00411; EC 7.1.1.8]
* H0I40_mgp01 (56055863): cytochrome b [K00412]
* 102393946: ubiquinol-cytochrome c reductase cytochrome c1 subunit [K00413]
* 102405660: ubiquinol-cytochrome c reductase core subunit 1 [K00414]
* 102393356: ubiquinol-cytochrome c reductase core subunit 2 [K00415]
* 102402708: ubiquinol-cytochrome c reductase core subunit 2 [K00415]
* 102393147: ubiquinol-cytochrome c reductase subunit 6 [K00416]
* 112578088: ubiquinol-cytochrome c reductase subunit 6 [K00416]
* 112582984: ubiquinol-cytochrome c reductase subunit 6 [K00416]
* 123465923: ubiquinol-cytochrome c reductase subunit 6 [K00416]
* 102414919: ubiquinol-cytochrome c reductase subunit 7 [K00417]
* 102416106: ubiquinol-cytochrome c reductase subunit 7 [K00417]
* 123328075: ubiquinol-cytochrome c reductase subunit 7 [K00417]
* 102393778: ubiquinol-cytochrome c reductase subunit 8 [K00418]
* 123465060: ubiquinol-cytochrome c reductase subunit 9 [K00419]
* 102389068: ubiquinol-cytochrome c reductase subunit 10 [K00420]
* 102392517: ubiquinol-cytochrome c reductase subunit 10 [K00420]
* MGLL (102415790): acylglycerol lipase [K01054; EC 3.1.1.23]
* ACSL5 (102389907): long-chain-fatty-acid--CoA ligase 5 isoform X1 [K01897; EC 6.2.1.3]
* ACSL6 (102400078): long-chain-fatty-acid--CoA ligase 6 isoform X5 [K01897; EC 6.2.1.3]
* ACSL4 (102402977): long-chain-fatty-acid--CoA ligase 4 isoform X2 [K01897; EC 6.2.1.3]
* ACSL3 (102410401): long-chain-fatty-acid--CoA ligase 3 [K01897; EC 6.2.1.3]
* ACSL1 (102414095): long-chain-fatty-acid--CoA ligase 1 isoform X2 [K01897; EC 6.2.1.3]
* ATP8 (56055857): ATP synthase F0 subunit 8 [K02125]
* ATP6 (56055835): ATP synthase F0 subunit 6 [K02126]
* ATP5PB (102398543): ATP synthase F(0) complex subunit B1, mitochondrial [K02127]
* ATP5MC1 (102397265): ATP synthase F(0) complex subunit C1, mitochondrial [K02128]
* ATP5MC3 (102411347): ATP synthase F(0) complex subunit C3, mitochondrial [K02128]
* ATP5MC2 (102414933): ATP synthase F(0) complex subunit C2, mitochondrial [K02128]
* ATP5ME (112586134): ATP synthase subunit e, mitochondrial isoform X2 [K02129]
* ATP5MF (102393414): ATP synthase subunit f, mitochondrial [K02130]
* ATP5PF (102392990): ATP synthase-coupling factor 6, mitochondrial [K02131]
* ATP5F1A (102413459): ATP synthase subunit alpha, mitochondrial [K02132]
* ATP5F1B (102405058): ATP synthase subunit beta, mitochondrial [K02133; EC 7.1.2.2]
* ATP5F1D (102406760): ATP synthase subunit delta, mitochondrial [K02134]
* 102394086: F-type H+-transporting ATPase subunit epsilon [K02135]
* 102394151: F-type H+-transporting ATPase subunit epsilon [K02135]
* 102409435: F-type H+-transporting ATPase subunit epsilon [K02135]
* ATP5F1E (102413202): ATP synthase subunit epsilon, mitochondrial [K02135]
* 102415750: F-type H+-transporting ATPase subunit epsilon [K02135]
* ATP5F1C (102401078): ATP synthase subunit gamma, mitochondrial isoform X2 [K02136]
* ATP5PO (102416612): ATP synthase subunit O, mitochondrial [K02137]
* 102400567: F-type H+-transporting ATPase subunit d [K02138]
* ATP5PD (102416157): ATP synthase subunit d, mitochondrial [K02138]
* 102408781: F-type H+-transporting ATPase subunit g [K02140]
* ATP5MG (102415493): ATP synthase subunit g, mitochondrial [K02140]
* COX1 (56055854): cytochrome c oxidase subunit I [K02256; EC 7.1.1.9]
* 102397580: heme o synthase [K02257; EC 2.5.1.141]
* 102416224: cytochrome c oxidase assembly protein subunit 11 [K02258]
* COX15 (102403795): heme a synthase [K02259; EC 1.17.99.9]
* 102402465: cytochrome c oxidase assembly protein subunit 17 [K02260]
* COX2 (56055856): cytochrome c oxidase subunit II [K02261]
* COX3 (56055836): cytochrome c oxidase subunit III [K02262]
* 102389794: cytochrome c oxidase subunit 4 [K02263]
* 102403818: cytochrome c oxidase subunit 4 [K02263]
* 102403241: cytochrome c oxidase subunit 5a [K02264]
* 102407546: cytochrome c oxidase subunit 5b [K02265]
* 102410790: cytochrome c oxidase subunit 5b [K02265]
* 102395257: cytochrome c oxidase subunit 6a [K02266]
* 102395499: cytochrome c oxidase subunit 6a [K02266]
* 102411768: cytochrome c oxidase subunit 6a [K02266]
* 102391576: cytochrome c oxidase subunit 6b [K02267]
* 102413847: cytochrome c oxidase subunit 6b [K02267]
* 102398794: cytochrome c oxidase subunit 6c [K02268]
* 123329348: cytochrome c oxidase subunit 6c [K02268]
* 123333121: cytochrome c oxidase subunit 6c [K02268]
* 102393658: cytochrome c oxidase subunit 7a [K02270]
* 102395196: cytochrome c oxidase subunit 7a [K02270]
* 102397215: cytochrome c oxidase subunit 7a [K02270]
* 102400348: cytochrome c oxidase subunit 7a [K02270]
* COX7A2L (102404294): cytochrome c oxidase subunit 7a [K02270]
* 102407803: cytochrome c oxidase subunit 7a [K02270]
* 123327865: cytochrome c oxidase subunit 7a [K02270]
* 123331570: cytochrome c oxidase subunit 7a [K02270]
* 123331610: cytochrome c oxidase subunit 7a [K02270]
* 123332034: cytochrome c oxidase subunit 7a [K02270]
* 123332056: cytochrome c oxidase subunit 7a [K02270]
* 123334257: cytochrome c oxidase subunit 7a [K02270]
* 102395589: cytochrome c oxidase subunit 7b [K02271]
* 102396784: cytochrome c oxidase subunit 7b [K02271]
* 102401698: cytochrome c oxidase subunit 7b [K02271]
* 102406515: cytochrome c oxidase subunit 7b [K02271]
* 102411142: cytochrome c oxidase subunit 7b [K02271]
* 102413395: cytochrome c oxidase subunit 7b [K02271]
* 102389855: cytochrome c oxidase subunit 7c [K02272]
* 102391265: cytochrome c oxidase subunit 7c [K02272]
* 102391573: cytochrome c oxidase subunit 7c [K02272]
* 102399788: cytochrome c oxidase subunit 7c [K02272]
* 102400788: cytochrome c oxidase subunit 7c [K02272]
* 102401461: cytochrome c oxidase subunit 7c [K02272]
* 102404630: cytochrome c oxidase subunit 7c [K02272]
* 102407133: cytochrome c oxidase subunit 7c [K02272]
* 102407968: cytochrome c oxidase subunit 7c [K02272]
* 102408049: cytochrome c oxidase subunit 7c [K02272]
* 112581375: cytochrome c oxidase subunit 7c [K02272]
* 123331105: cytochrome c oxidase subunit 7c [K02272]
* 123465130: cytochrome c oxidase subunit 7c [K02272]
* 102398834: cytochrome c oxidase subunit 8 [K02273]
* 102406763: cytochrome c oxidase subunit 8 [K02273]
* 123333838: cytochrome c oxidase subunit 8 [K02273]
* 112587129: GTPase HRas-like [K02833]
* 102390972: LOW QUALITY PROTEIN: 40S ribosomal protein S6-like [K02991]
* RPS6 (102416178): 40S ribosomal protein S6 [K02991]
* SOS1 (102392913): son of sevenless homolog 1 isoform X3 [K03099]
* SOS2 (102412823): son of sevenless homolog 2 [K03099]
* ND1 (56055846): NADH dehydrogenase subunit 1 [K03878; EC 7.1.1.2]
* ND2 (56055849): NADH dehydrogenase subunit 2 [K03879; EC 7.1.1.2]
* ND3 (56055858): NADH dehydrogenase subunit 3 [K03880; EC 7.1.1.2]
* ND4 (56055839): NADH dehydrogenase subunit 4 [K03881; EC 7.1.1.2]
* ND4L (56055859): NADH dehydrogenase subunit 4L [K03882; EC 7.1.1.2]
* ND5 (56055862): NADH dehydrogenase subunit 5 [K03883; EC 7.1.1.2]
* ND6 (60338993): NADH dehydrogenase subunit 6 [K03884; EC 7.1.1.2]
* NDUFS1 (102405427): NADH-ubiquinone oxidoreductase 75 kDa subunit, mitochondrial [K03934; EC 7.1.1.2]
* NDUFS2 (102398319): NADH dehydrogenase [ubiquinone] iron-sulfur protein 2, mitochondrial [K03935; EC 7.1.1.2]
* NDUFS3 (102416108): NADH dehydrogenase [ubiquinone] iron-sulfur protein 3, mitochondrial [K03936; EC 7.1.1.2]
* NDUFS4 (102406585): NADH dehydrogenase [ubiquinone] iron-sulfur protein 4, mitochondrial [K03937]
* 102413806: NADH dehydrogenase (ubiquinone) Fe-S protein 4 [K03937]
* NDUFS5 (102399442): NADH dehydrogenase [ubiquinone] iron-sulfur protein 5 [K03938]
* NDUFS6 (102399952): NADH dehydrogenase [ubiquinone] iron-sulfur protein 6, mitochondrial [K03939]
* NDUFS7 (102410245): NADH dehydrogenase [ubiquinone] iron-sulfur protein 7, mitochondrial isoform X1 [K03940; EC 7.1.1.2]
* NDUFS8 (102404017): NADH dehydrogenase [ubiquinone] iron-sulfur protein 8, mitochondrial [K03941; EC 7.1.1.2]
* NDUFV1 (102392160): NADH dehydrogenase [ubiquinone] flavoprotein 1, mitochondrial [K03942; EC 7.1.1.2]
* NDUFV2 (102391135): LOW QUALITY PROTEIN: NADH dehydrogenase [ubiquinone] flavoprotein 2, mitochondrial [K03943; EC 7.1.1.2]
* 123329675: NADH dehydrogenase (ubiquinone) flavoprotein 2 [K03943; EC 7.1.1.2]
* 123465012: NADH dehydrogenase (ubiquinone) flavoprotein 2 [K03943; EC 7.1.1.2]
* NDUFV3 (102392551): NADH dehydrogenase [ubiquinone] flavoprotein 3, mitochondrial isoform X1 [K03944]
* NDUFA1 (102393322): NADH dehydrogenase [ubiquinone] 1 alpha subcomplex subunit 1 [K03945]
* 102397866: NADH dehydrogenase (ubiquinone) 1 alpha subcomplex subunit 1 [K03945]
* 102399339: NADH dehydrogenase (ubiquinone) 1 alpha subcomplex subunit 1 [K03945]
* 102403959: NADH dehydrogenase (ubiquinone) 1 alpha subcomplex subunit 1 [K03945]
* NDUFA2 (102400357): NADH dehydrogenase [ubiquinone] 1 alpha subcomplex subunit 2 [K03946]
* NDUFA3 (102407400): NADH dehydrogenase [ubiquinone] 1 alpha subcomplex subunit 3 [K03947]
* COXFA4 (102395667): cytochrome c oxidase subunit NDUFA4 [K03948]
* COXFA4L2 (102399223): NADH dehydrogenase [ubiquinone] 1 alpha subcomplex subunit 4-like 2 [K03948]
* 102414391: NADH dehydrogenase (ubiquinone) 1 alpha subcomplex subunit 4 [K03948]
* NDUFA5 (102410078): NADH dehydrogenase [ubiquinone] 1 alpha subcomplex subunit 5 isoform X1 [K03949]
* NDUFA6 (102406535): NADH dehydrogenase [ubiquinone] 1 alpha subcomplex subunit 6 [K03950]
* NDUFA7 (123466177): NADH dehydrogenase [ubiquinone] 1 alpha subcomplex subunit 7 [K03951]
* NDUFA8 (102397729): NADH dehydrogenase [ubiquinone] 1 alpha subcomplex subunit 8 [K03952]
* NDUFA9 (102410584): NADH dehydrogenase [ubiquinone] 1 alpha subcomplex subunit 9, mitochondrial [K03953]
* NDUFA10 (102411879): NADH dehydrogenase [ubiquinone] 1 alpha subcomplex subunit 10, mitochondrial isoform X1 [K03954]
* NDUFAB1 (102409907): acyl carrier protein, mitochondrial isoform X2 [K03955]
* NDUFA11 (102391367): NADH dehydrogenase [ubiquinone] 1 alpha subcomplex subunit 11 [K03956]
* NDUFB2 (102400746): NADH dehydrogenase [ubiquinone] 1 beta subcomplex subunit 2, mitochondrial [K03958]
* NDUFB3 (102411843): NADH dehydrogenase [ubiquinone] 1 beta subcomplex subunit 3 isoform X2 [K03959]
* NDUFB4 (102399781): NADH dehydrogenase [ubiquinone] 1 beta subcomplex subunit 4 [K03960]
* NDUFB5 (102397930): NADH dehydrogenase [ubiquinone] 1 beta subcomplex subunit 5, mitochondrial [K03961]
* NDUFB6 (102389346): NADH dehydrogenase [ubiquinone] 1 beta subcomplex subunit 6 [K03962]
* NDUFB7 (102397986): NADH dehydrogenase [ubiquinone] 1 beta subcomplex subunit 7 [K03963]
* NDUFB8 (102412674): NADH dehydrogenase [ubiquinone] 1 beta subcomplex subunit 8, mitochondrial isoform X2 [K03964]
* 123328312: NADH dehydrogenase (ubiquinone) 1 beta subcomplex subunit 8 [K03964]
* NDUFB9 (102405027): NADH dehydrogenase [ubiquinone] 1 beta subcomplex subunit 9 [K03965]
* NDUFB10 (102394658): NADH dehydrogenase [ubiquinone] 1 beta subcomplex subunit 10 [K03966]
* NDUFC1 (102396466): NADH dehydrogenase [ubiquinone] 1 subunit C1, mitochondrial [K03967]
* NDUFC2 (102407983): NADH dehydrogenase [ubiquinone] 1 subunit C2 [K03968]
* ADRB3 (102411016): beta-3 adrenergic receptor isoform X2 [K04143]
* CNR1 (102392858): cannabinoid receptor 1 [K04277]
* PRKACA (102392366): cAMP-dependent protein kinase catalytic subunit alpha isoform X1 [K04345; EC 2.7.11.11]
* PRKACB (102413383): cAMP-dependent protein kinase catalytic subunit beta isoform X4 [K04345; EC 2.7.11.11]
* FGFR1 (102407288): fibroblast growth factor receptor 1 isoform X7 [K04362; EC 2.7.10.1]
* GRB2 (102394713): growth factor receptor-bound protein 2 [K04364]
* RPS6KA1 (102396053): ribosomal protein S6 kinase alpha-1 isoform X5 [K04373; EC 2.7.11.1]
* RPS6KA2 (102397451): ribosomal protein S6 kinase alpha-2 isoform X3 [K04373; EC 2.7.11.1]
* RPS6KA6 (102409485): ribosomal protein S6 kinase alpha-6 isoform X6 [K04373; EC 2.7.11.1]
* RPS6KA3 (102411208): ribosomal protein S6 kinase alpha-3 isoform X1 [K04373; EC 2.7.11.1]
* MAP3K5 (102408502): mitogen-activated protein kinase kinase kinase 5 isoform X2 [K04426; EC 2.7.11.25]
* MAP2K3 (102391709): dual specificity mitogen-activated protein kinase kinase 3 isoform X1 [K04432; EC 2.7.12.2]
* MAPK14 (102397149): mitogen-activated protein kinase 14 isoform X4 [K04441; EC 2.7.11.24]
* MAPK13 (102397694): mitogen-activated protein kinase 13 isoform X1 [K04441; EC 2.7.11.24]
* MAPK12 (102409665): mitogen-activated protein kinase 12 isoform X3 [K04441; EC 2.7.11.24]
* ATF2 (102410577): cyclic AMP-dependent transcription factor ATF-2 isoform X1 [K04450]
* GNAS (102408597): guanine nucleotide-binding protein G(s) subunit alpha isoforms XLas isoform X1 [K04632]
* 112577614: neuroendocrine secretory protein 55 [K04632]
* RPS6KB1 (102402840): ribosomal protein S6 kinase beta-1 isoform X4 [K04688; EC 2.7.11.1]
* RPS6KB2 (102413442): ribosomal protein S6 kinase beta-2 [K04688; EC 2.7.11.1]
* GCG (102411471): pro-glucagon isoform X1 [K05259]
* ACTG1 (102393959): actin, cytoplasmic 2 [K05692]
* ACTB (102413719): actin, cytoplasmic 1 isoform X1 [K05692]
* CREB1 (102401906): cyclic AMP-responsive element-binding protein 1 isoform X1 [K05870]
* LIPE (102389675): hormone-sensitive lipase isoform X1 [K07188; EC 3.1.1.79]
* PRKAA1 (102404085): 5'-AMP-activated protein kinase catalytic subunit alpha-1 isoform X1 [K07198; EC 2.7.11.31]
* PRKAB1 (102390878): 5'-AMP-activated protein kinase subunit beta-1 [K07199]
* PRKAB2 (102412137): 5'-AMP-activated protein kinase subunit beta-2 [K07199]
* PRKAG1 (102403101): 5'-AMP-activated protein kinase subunit gamma-1 [K07200]
* PRKAG3 (102407334): 5'-AMP-activated protein kinase subunit gamma-3 isoform X9 [K07200]
* PRKAG2 (102410053): 5'-AMP-activated protein kinase subunit gamma-2 isoform X5 [K07200]
* PPARGC1A (102407123): alpha peroxisome proliferator-activated receptor gamma coactivator 1-alpha [K07202]
* MTOR (102407977): serine/threonine-protein kinase mTOR [K07203; EC 2.7.11.1]
* RPTOR (102412399): regulatory-associated protein of mTOR isoform X1 [K07204]
* TSC1 (102401735): hamartin isoform X2 [K07206]
* TSC2 (102389973): tuberin isoform X10 [K07207]
* RHEB (102410817): GTP-binding protein Rheb isoform X3 [K07208]
* PRKG1 (102407722): cGMP-dependent protein kinase 1 isoform X2 [K07376; EC 2.7.11.12]
* KRAS (102392995): GTPase KRas isoform X2 [K07827]
* NRAS (102399487): GTPase NRas isoform X2 [K07828]
* ADCY1 (102415323): adenylate cyclase type 1 [K08041; EC 4.6.1.1]
* ADCY2 (102412622): adenylate cyclase type 2 [K08042; EC 4.6.1.1]
* ADCY3 (102407976): adenylate cyclase type 3 isoform X1 [K08043; EC 4.6.1.1]
* ADCY4 (102408103): adenylate cyclase type 4 isoform X2 [K08044; EC 4.6.1.1]
* ADCY5 (102405387): adenylate cyclase type 5 [K08045; EC 4.6.1.1]
* ADCY6 (102407637): adenylate cyclase type 6 isoform X1 [K08046; EC 4.6.1.1]
* ADCY7 (102410456): adenylate cyclase type 7 isoform X1 [K08047; EC 4.6.1.1]
* ADCY8 (102395302): adenylate cyclase type 8 isoform X3 [K08048; EC 4.6.1.1]
* ADCY9 (102404282): adenylate cyclase type 9 [K08049; EC 4.6.1.1]
* MLST8 (102415341): target of rapamycin complex subunit LST8 isoform X2 [K08266]
* CPT1A (102399372): carnitine O-palmitoyltransferase 1, liver isoform [K08765; EC 2.3.1.21]
* CPT2 (102411862): carnitine O-palmitoyltransferase 2 [K08766; EC 2.3.1.21]
* PLIN1 (102405168): perilipin-1 [K08768]
* UCP1 (102389753): mitochondrial brown fat uncoupling protein 1 isoform X3 [K08769]
* NDUFAF3 (102392294): NADH dehydrogenase [ubiquinone] 1 alpha subcomplex assembly factor 3 [K09008]
* CREB5 (102400864): cyclic AMP-responsive element-binding protein 5 isoform X4 [K09047]
* CREB3 (102395032): cyclic AMP-responsive element-binding protein 3 [K09048]
* CREB3L4 (102398301): cyclic AMP-responsive element-binding protein 3-like protein 4 isoform X2 [K09048]
* CREB3L3 (102400784): cyclic AMP-responsive element-binding protein 3-like protein 3 isoform X1 [K09048]
* CREB3L1 (102406078): cyclic AMP-responsive element-binding protein 3-like protein 1 isoform X1 [K09048]
* CREB3L2 (102416630): cyclic AMP-responsive element-binding protein 3-like protein 2 [K09048]
* 102399180: adenylate cyclase 10 [K11265; EC 4.6.1.1]
* ADCY10 (102408159): adenylate cyclase 10 [K11265; EC 4.6.1.1]
* ACTL6A (102398995): actin-like protein 6A [K11340]
* 102390304: NADH dehydrogenase (ubiquinone) 1 beta subcomplex subunit 11 [K11351]
* NDUFB11 (102407654): NADH dehydrogenase [ubiquinone] 1 beta subcomplex subunit 11, mitochondrial [K11351]
* NDUFA12 (102401861): NADH dehydrogenase [ubiquinone] 1 alpha subcomplex subunit 12 [K11352]
* NDUFA13 (102413692): NADH dehydrogenase [ubiquinone] 1 alpha subcomplex subunit 13 [K11353]
* SIRT6 (102400024): NAD-dependent protein deacetylase sirtuin-6 isoform X1 [K11416; EC 2.3.1.286]
* KDM1A (102396562): lysine-specific histone demethylase 1A isoform X2 [K11450; EC 1.14.99.66]
* SMARCA2 (102393964): probable global transcription activator SNF2L2 isoform X4 [K11647; EC 5.6.2.-]
* SMARCA4 (102414500): transcription activator BRG1 isoform X3 [K11647; EC 5.6.2.-]
* SMARCB1 (102404707): SWI\/SNF-related matrix-associated actin-dependent regulator of chromatin subfamily B member 1 isoform X2 [K11648]
* SMARCC2 (102389527): SWI\/SNF complex subunit SMARCC2 isoform X4 [K11649]
* SMARCC1 (102398300): SWI\/SNF complex subunit SMARCC1 isoform X2 [K11649]
* SMARCD1 (102396355): SWI\/SNF-related matrix-associated actin-dependent regulator of chromatin subfamily D member 1 [K11650]
* SMARCD2 (102408219): SWI\/SNF-related matrix-associated actin-dependent regulator of chromatin subfamily D member 2 isoform X1 [K11650]
* SMARCD3 (102413033): SWI\/SNF-related matrix-associated actin-dependent regulator of chromatin subfamily D member 3 isoform X3 [K11650]
* SMARCE1 (102389390): SWI\/SNF-related matrix-associated actin-dependent regulator of chromatin subfamily E member 1 [K11651]
* ACTL6B (102399499): actin-like protein 6B isoform X1 [K11652]
* ARID1B (102392838): AT-rich interactive domain-containing protein 1B isoform X8 [K11653]
* ARID1A (102396971): AT-rich interactive domain-containing protein 1A isoform X3 [K11653]
* NPR1 (102407343): atrial natriuretic peptide receptor 1 [K12323; EC 4.6.1.2]
* NPPA (123465754): natriuretic peptides A [K12334]
* NPPB (102397831): natriuretic peptide B [K12335]
* FRS2 (102405951): fibroblast growth factor receptor substrate 2 [K12461]
* SLC25A29 (102393810): mitochondrial basic amino acids transporter isoform X2 [K15109]
* SLC25A20 (102400468): mitochondrial carnitine/acylcarnitine carrier protein [K15109]
* KDM3B (102399076): lysine-specific demethylase 3B isoform X3 [K15601; EC 1.14.11.65]
* KDM3A (102411697): lysine-specific demethylase 3A isoform X2 [K15601; EC 1.14.11.65]
* AKT1S1 (102395301): proline-rich AKT1 substrate 1 isoform X1 [K16184]
* BMP8B (102390185): bone morphogenetic protein 8B isoform X1 [K16622]
* 102390524: bone morphogenetic protein 8 [K16622]
* PNPLA2 (102409429): patatin-like phospholipase domain-containing protein 2 [K16816; EC 3.1.1.3]
* 102395897: cytochrome c oxidase assembly protein COX18, mitochondrial isoform X1 [K17797]
* NDUFAF1 (102405543): NADH dehydrogenase [ubiquinone] 1 alpha subcomplex assembly factor 1 [K18159]
* NDUFAF2 (102405148): NADH dehydrogenase [ubiquinone] 1 alpha subcomplex assembly factor 2 [K18160]
* NDUFAF4 (102398039): NADH dehydrogenase [ubiquinone] 1 alpha subcomplex assembly factor 4 [K18161]
* NDUFAF6 (102389735): NADH dehydrogenase [ubiquinone] 1 alpha subcomplex assembly factor 6 [K18163]
* NDUFAF7 (102389092): NADH dehydrogenase [ubiquinone] 1 alpha subcomplex assembly factor 7 [K18164]
* 102398106: cytochrome c oxidase assembly factor 1 [K18173]
* 102405833: cytochrome c oxidase assembly factor 3, animal type [K18175]
* 102398979: cytochrome c oxidase assembly factor 4 [K18177]
* 102414507: cytochrome c oxidase assembly factor 6 [K18179]
* 102408340: cytochrome c oxidase assembly factor 7 [K18180]
* 102393166: cytochrome c oxidase assembly protein subunit 16 [K18182]
* 102399668: cytochrome c oxidase assembly protein subunit 19 [K18183]
* 102399263: cytochrome c oxidase assembly protein subunit 20 [K18184]
* PRKG2 (102405676): cGMP-dependent protein kinase 2 isoform X1 [K19477; EC 2.7.11.12]
* CPT1B (102390030): carnitine O-palmitoyltransferase 1, muscle isoform [K19523; EC 2.3.1.21]
* CPT1C (102394789): carnitine O-palmitoyltransferase 1, brain isoform [K19524; EC 2.3.1.21]
* DPF1 (102392255): zinc finger protein neuro-d4 isoform X6 [K22198]
* DPF3 (102393478): zinc finger protein DPF3 isoform X4 [K22198]
* KLB (102404031): beta-klotho [K22404]
* PRDM16 (102403098): histone-lysine N-methyltransferase PRDM16 isoform X1 [K22410; EC 2.1.1.367]
* ZNF516 (102399022): zinc finger protein 516 isoform X1 [K22411]
* FGF21 (102394633): fibroblast growth factor 21 [K22429]
* NDUFAF8 (102390452): NADH dehydrogenase [ubiquinone] 1 alpha subcomplex assembly factor 8 [K24726]
